L-arginine biosynthesis in Helicobacter ganmani

Class: Amino-acid biosynthesis. Proteins placed by automatic annotation (unreviewed entries).

Sub-pathway: N(2)-acetyl-L-ornithine from L-glutamate
Step 1 of 4: amino-acid N-acetyltransferase (EC 2.3.1.1); glutamate N-acetyltransferase (EC 2.3.1.35). Genes: argJ (CQA43_05835, A0A3D8ICT7)
  L-glutamate + acetyl-CoA = N-acetyl-L-glutamate + CoA + H(+) [RHEA:24292]
  N(2)-acetyl-L-ornithine + L-glutamate = N-acetyl-L-glutamate + L-ornithine [RHEA:15349]
Step 2 of 4: acetylglutamate kinase (EC 2.7.2.8). Genes: argB (CQA43_08430, A0A3D8I9U7)
  N-acetyl-L-glutamate + ATP = N-acetyl-L-glutamyl 5-phosphate + ADP [RHEA:14629]
Step 3 of 4: N-acetyl-gamma-glutamyl-phosphate reductase (EC 1.2.1.38). Genes: argC (CQA43_00185, A0A3D8IH83)
  N-acetyl-L-glutamate 5-semialdehyde + phosphate + NADP(+) = N-acetyl-L-glutamyl 5-phosphate + NADPH + H(+) [RHEA:21588]

Sub-pathway: carbamoyl phosphate from bicarbonate
Step 1 of 1: carbamoyl-phosphate synthase (glutamine-hydrolyzing) (EC 6.3.5.5). Genes: carA (CQA43_06200, A0A3D8IBF0)
  hydrogencarbonate + L-glutamine + 2 ATP + H2O = carbamoyl phosphate + L-glutamate + 2 ADP + phosphate + 2 H(+) [RHEA:18633]
  L-glutamine + H2O = L-glutamate + NH4(+) [RHEA:15889]
Step 1 of 1: carbamoyl-phosphate synthase (glutamine-hydrolyzing) (EC 6.3.5.5); carbamoyl-phosphate synthase (ammonia) (EC 6.3.4.16). Genes: carB (CQA43_02955, A0A3D8IFH3)
  hydrogencarbonate + L-glutamine + 2 ATP + H2O = carbamoyl phosphate + L-glutamate + 2 ADP + phosphate + 2 H(+) [RHEA:18633]
  hydrogencarbonate + NH4(+) + 2 ATP = carbamoyl phosphate + 2 ADP + phosphate + 2 H(+) [RHEA:18029]

Sub-pathway: L-arginine from L-ornithine and carbamoyl phosphate
Step 2 of 3: argininosuccinate synthase (EC 6.3.4.5). Genes: argG (CQA43_06555, A0A3D8IBY9)
  L-citrulline + L-aspartate + ATP = 2-(N(omega)-L-arginino)succinate + AMP + diphosphate + H(+) [RHEA:10932]
Step 3 of 3: argininosuccinate lyase (EC 4.3.2.1). Genes: argH (CQA43_03435, A0A3D8IFI6)
  2-(N(omega)-L-arginino)succinate = fumarate + L-arginine [RHEA:24020]
